Carnitine biosynthesis in Metarhizium brunneum

Class: Amine and polyamine biosynthesis. Proteins placed by automatic annotation (unreviewed entries).

Member: trimethyllysine dioxygenase (EC 1.14.11.8). Genes: cbs-1 (G6M90_00g002880, A0A7D5YWL3)
  N(6),N(6),N(6)-trimethyl-L-lysine + 2-oxoglutarate + O2 = (3S)-3-hydroxy-N(6),N(6),N(6)-trimethyl-L-lysine + succinate + CO2 [RHEA:14181]
